L-homocysteine biosynthesis in Pseudomonas laurylsulfatiphila

Class: Amino-acid biosynthesis. Proteins placed by automatic annotation (unreviewed entries).

Sub-pathway: L-homocysteine from S-adenosyl-L-homocysteine
Step 1 of 1: adenosylhomocysteinase (EC 3.13.2.1). Genes: CD175_19045 (A0A2S6FHQ5)
  S-adenosyl-L-homocysteine + H2O = L-homocysteine + adenosine [RHEA:21708]
